Pathway: Inositol phosphate metabolism - Kwoniella shandongensis
KEGG pathway ksn00562
Organism: Kwoniella shandongensis (Eukaryotes > Fungi > Basidiomycetes > Tremellomycetes)
Derived from the reference map by orthology, which does not show that the pathway is active here.
Only part of this genome's gene assignments is listed here.
Class: Metabolism > Carbohydrate metabolism

Inositol phosphate metabolism, PI=> PIP2 => Ins(1,4,5)P3 => Ins(1,3,4,5)P4 (module M00130, partly present):
Step 1: 1-Phosphatidyl-D-myo-inositol => 1-Phosphatidyl-1D-myo-inositol 4-phosphate. ATP + 1-Phosphatidyl-D-myo-inositol <=> ADP + 1-Phosphatidyl-1D-myo-inositol 4-phosphate (R03361, EC 2.7.1.67). Catalysed by phosphatidylinositol 4-kinase A: CI109_104119 (43588268); phosphatidylinositol 4-kinase B: CI109_103805 (43585802).
Step 2: 1-Phosphatidyl-1D-myo-inositol 4-phosphate => 1-Phosphatidyl-D-myo-inositol 4,5-bisphosphate. ATP + 1-Phosphatidyl-1D-myo-inositol 4-phosphate <=> ADP + 1-Phosphatidyl-D-myo-inositol 4,5-bisphosphate (R03469, EC 2.7.1.68). Catalysed by 1-phosphatidylinositol-4-phosphate 5-kinase: CI109_107282 (43587865).
Step 3: 1-Phosphatidyl-D-myo-inositol 4,5-bisphosphate => D-myo-Inositol 1,4,5-trisphosphate. Reaction R03435.
Step 4: D-myo-Inositol 1,4,5-trisphosphate => 1D-myo-Inositol 1,3,4,5-tetrakisphosphate. Reaction R03433.

Further reactions:
- 1D-myo-Inositol 3-phosphate => myo-Inositol. 1D-myo-Inositol 3-phosphate + H2O <=> myo-Inositol + Orthophosphate (R01187, EC 3.1.3.25). Catalysed by myo-inositol-1(or 4)-monophosphatase: CI109_105234 (43587377).
- 1D-myo-Inositol 1,3,4,6-tetrakisphosphate => 1D-myo-Inositol 1,3,4,5,6-pentakisphosphate. ATP + 1D-myo-Inositol 1,3,4,6-tetrakisphosphate <=> ADP + 1D-myo-Inositol 1,3,4,5,6-pentakisphosphate (R03478, EC 2.7.1.140). Catalysed by inositol-polyphosphate multikinase: CI109_100013 (43591305).
- Inositol 1-phosphate => myo-Inositol. Inositol 1-phosphate + H2O <=> myo-Inositol + Orthophosphate (R01185, EC 3.1.3.25). Catalysed by myo-inositol-1(or 4)-monophosphatase: CI109_105234.
- 3-Oxopropanoate => Acetyl-CoA. 3-Oxopropanoate + CoA + NAD+ <=> Acetyl-CoA + CO2 + NADH + H+ (R00705, EC 1.2.1.18, 1.2.1.27). Catalysed by malonate-semialdehyde dehydrogenase (acetylating) / methylmalonate-semialdehyde dehydrogenase: CI109_104169 (43588218).
- 3-Oxopropanoate => Acetyl-CoA. 3-Oxopropanoate + CoA + NADP+ <=> Acetyl-CoA + CO2 + NADPH + H+ (R00706, EC 1.2.1.18). Catalysed by malonate-semialdehyde dehydrogenase (acetylating) / methylmalonate-semialdehyde dehydrogenase: CI109_104169.
- Glycerone phosphate => D-Glyceraldehyde 3-phosphate. D-Glyceraldehyde 3-phosphate <=> Glycerone phosphate (R01015, EC 5.3.1.1). Catalysed by triosephosphate isomerase (TIM): CI109_103391 (43589769).
- myo-Inositol => D-Glucuronate. myo-Inositol + Oxygen <=> D-Glucuronate + H2O (R01184, EC 1.13.99.1). Catalysed by inositol oxygenase: CI109_105464 (43587485).
- 1-Phosphatidyl-D-myo-inositol => 1-Phosphatidyl-1D-myo-inositol 3-phosphate. ATP + 1-Phosphatidyl-D-myo-inositol <=> ADP + 1-Phosphatidyl-1D-myo-inositol 3-phosphate (R03362, EC 2.7.1.137). Catalysed by phosphatidylinositol 3-kinase: CI109_100340 (43587114).
- 1-Phosphatidyl-1D-myo-inositol 3-phosphate => 1-Phosphatidyl-D-myo-inositol. 1-Phosphatidyl-1D-myo-inositol 3-phosphate + H2O <=> 1-Phosphatidyl-D-myo-inositol + Orthophosphate (R03363, EC 3.1.3.67). Catalysed by phosphatidylinositol-3,4,5-trisphosphate 3-phosphatase and dual-specificity protein phosphatase PTEN: CI109_106189 (43589092).
- Phosphatidylinositol-3,4,5-trisphosphate => 1-Phosphatidyl-D-myo-inositol 4,5-bisphosphate. Phosphatidylinositol-3,4,5-trisphosphate + H2O <=> 1-Phosphatidyl-D-myo-inositol 4,5-bisphosphate + Orthophosphate (R04513, EC 3.1.3.67). Catalysed by phosphatidylinositol-3,4,5-trisphosphate 3-phosphatase and dual-specificity protein phosphatase PTEN: CI109_106189.
- 1-Phosphatidyl-D-myo-inositol 4,5-bisphosphate => 1-Phosphatidyl-1D-myo-inositol 4-phosphate. 1-Phosphatidyl-D-myo-inositol 4,5-bisphosphate + H2O <=> 1-Phosphatidyl-1D-myo-inositol 4-phosphate + Orthophosphate (R04404, EC 3.1.3.36). Catalysed by synaptojanin: CI109_100900 (43586668).
- 1-Phosphatidyl-1D-myo-inositol 3-phosphate => 1-Phosphatidyl-1D-myo-inositol 3,5-bisphosphate. ATP + 1-Phosphatidyl-1D-myo-inositol 3-phosphate <=> ADP + 1-Phosphatidyl-1D-myo-inositol 3,5-bisphosphate (R05802, EC 2.7.1.150). Catalysed by 1-phosphatidylinositol-3-phosphate 5-kinase: CI109_102940 (43585429).
- Phosphatidylinositol-3,4,5-trisphosphate => 1-Phosphatidyl-1D-myo-inositol 3,4-bisphosphate. Phosphatidylinositol-3,4,5-trisphosphate + H2O <=> 1-Phosphatidyl-1D-myo-inositol 3,4-bisphosphate + Orthophosphate (R09827, EC 3.1.3.36). Catalysed by synaptojanin: CI109_100900.
- 1-Phosphatidyl-1D-myo-inositol 3,5-bisphosphate => 1-Phosphatidyl-1D-myo-inositol 3-phosphate. 1-Phosphatidyl-1D-myo-inositol 3,5-bisphosphate + H2O <=> 1-Phosphatidyl-1D-myo-inositol 3-phosphate + Orthophosphate (R12124, EC 3.1.3.-). Catalysed by phosphatidylinositol 3,5-bisphosphate 5-phosphatase: CI109_104625 (43590088).
- 1-Phosphatidyl-1D-myo-inositol 4-phosphate => 1-Phosphatidyl-D-myo-inositol. 1-Phosphatidyl-1D-myo-inositol 4-phosphate + H2O <=> 1-Phosphatidyl-D-myo-inositol + Orthophosphate (R11680, EC 3.1.3.-). Catalysed by phosphatidylinositol 4-phosphatase: CI109_105352 (43592228).
- myo-Inositol 4-phosphate => myo-Inositol. myo-Inositol 4-phosphate + H2O <=> myo-Inositol + Orthophosphate (R01186, EC 3.1.3.25). Catalysed by myo-inositol-1(or 4)-monophosphatase: CI109_105234.
- D-myo-Inositol 1,4,5-trisphosphate => 1D-myo-Inositol 1,4,5,6-tetrakisphosphate. ATP + D-myo-Inositol 1,4,5-trisphosphate <=> ADP + 1D-myo-Inositol 1,4,5,6-tetrakisphosphate (R05800, EC 2.7.1.151). Catalysed by inositol-polyphosphate multikinase: CI109_100013.
- 1D-myo-Inositol 1,4,5,6-tetrakisphosphate => 1D-myo-Inositol 1,3,4,5,6-pentakisphosphate. ATP + 1D-myo-Inositol 1,4,5,6-tetrakisphosphate <=> ADP + 1D-myo-Inositol 1,3,4,5,6-pentakisphosphate (R05801, EC 2.7.1.151). Catalysed by inositol-polyphosphate multikinase: CI109_100013.
- Phytic acid => 1-Diphosinositol pentakisphosphate. ATP + Phytic acid <=> ADP + 1-Diphosinositol pentakisphosphate (R05799, EC 2.7.4.24). Catalysed by inositol-hexakisphosphate/diphosphoinositol-pentakisphosphate 1-kinase: CI109_103479 (43589915).
- 1-Diphosinositol pentakisphosphate => 1D-myo-Inositol 1,5-bis(diphosphate) 2,3,4,6-tetrakisphosphate. ATP + 1-Diphosinositol pentakisphosphate <=> ADP + 1D-myo-Inositol 1,5-bis(diphosphate) 2,3,4,6-tetrakisphosphate (R10548, EC 2.7.4.21). Catalysed by inositol-hexakisphosphate 5-kinase: CI109_100703 (43588674).
- Phytic acid => 5-PP-InsP5. ATP + Phytic acid <=> ADP + 5-PP-InsP5 (R09087, EC 2.7.4.21). Catalysed by inositol-hexakisphosphate 5-kinase: CI109_100703.
- 5-PP-InsP5 => 1D-myo-Inositol 1,5-bis(diphosphate) 2,3,4,6-tetrakisphosphate. ATP + 5-PP-InsP5 <=> ADP + 1D-myo-Inositol 1,5-bis(diphosphate) 2,3,4,6-tetrakisphosphate (R08964, EC 2.7.4.24). Catalysed by inositol-hexakisphosphate/diphosphoinositol-pentakisphosphate 1-kinase: CI109_103479.
- D-Glucose 6-phosphate <=> 1D-myo-Inositol 3-phosphate (R07324, EC 5.5.1.4). Catalysed by myo-inositol-1-phosphate synthase: CI109_100916 (43586683).
